A KEGG organism pathway
Organism: Aestuariibaculum sp. YM273 (Prokaryotes > Bacteria > Bacteroidota > Aestuariibaculum)
Derived from the reference map by orthology, which does not show that the pathway is active here.

Reaction sequence 1:
1. D-Fructose 6-phosphate <=> D-Mannose 6-phosphate. D-Mannose 6-phosphate <=> D-Fructose 6-phosphate (R00772, EC 5.3.1.8). Catalysed by mannose-6-phosphate isomerase: RBH94_01705.
2. D-Mannose 6-phosphate <=> D-Mannose 1-phosphate (R01818, EC 5.4.2.8). Catalysed by phosphomannomutase: glmM (RBH94_02095), glmM (RBH94_13075).
3. D-Mannose 1-phosphate <=> GDP-mannose. GTP + D-Mannose 1-phosphate <=> Diphosphate + GDP-mannose (R00885, EC 2.7.7.13). Catalysed by mannose-1-phosphate guanylyltransferase: RBH94_02980.

Reaction sequence 2:
1. alpha-D-Galactose => alpha-D-Galactose 1-phosphate. ATP + alpha-D-Galactose <=> ADP + alpha-D-Galactose 1-phosphate (R01092, EC 2.7.1.6). Catalysed by galactokinase: galK (RBH94_14975).
2. alpha-D-Galactose 1-phosphate <=> UDP-alpha-D-galactose. UDP-glucose + alpha-D-Galactose 1-phosphate <=> D-Glucose 1-phosphate + UDP-alpha-D-galactose (R00955, EC 2.7.7.12). Catalysed by UDPglucose--hexose-1-phosphate uridylyltransferase: RBH94_14980.

Reaction sequence 3 (genes listed for only part of it):
1. D-Fructose 6-phosphate => D-Glucosamine 6-phosphate. L-Glutamine + D-Fructose 6-phosphate <=> L-Glutamate + D-Glucosamine 6-phosphate (R00768, EC 2.6.1.16). Catalysed by glutamine---fructose-6-phosphate transaminase (isomerizing): glmS (RBH94_04845).
2. D-Glucosamine 6-phosphate <=> alpha-D-Glucosamine 1-phosphate. Reaction R02060. No gene is listed for this step.
3. alpha-D-Glucosamine 1-phosphate => N-Acetyl-alpha-D-glucosamine 1-phosphate. Reaction R05332. No gene is listed for this step.
4. N-Acetyl-alpha-D-glucosamine 1-phosphate => UDP-N-acetyl-alpha-D-glucosamine. Reaction R00416. No gene is listed for this step.
5. UDP-N-acetyl-alpha-D-glucosamine => UDP-N-acetyl-3-(1-carboxyvinyl)-D-glucosamine. Phosphoenolpyruvate + UDP-N-acetyl-alpha-D-glucosamine <=> UDP-N-acetyl-3-(1-carboxyvinyl)-D-glucosamine + Orthophosphate (R00660, EC 2.5.1.7). Catalysed by UDP-N-acetylglucosamine 1-carboxyvinyltransferase: murA (RBH94_11885).
6. UDP-N-acetyl-3-(1-carboxyvinyl)-D-glucosamine => UDP-N-acetylmuramate. UDP-N-acetylmuramate + NAD+ <=> UDP-N-acetyl-3-(1-carboxyvinyl)-D-glucosamine + NADH + H+ (R03191, EC 1.3.1.98). Catalysed by UDP-N-acetylmuramate dehydrogenase: murB (RBH94_09825). Alternatively: UDP-N-acetylmuramate + NADP+ <=> UDP-N-acetyl-3-(1-carboxyvinyl)-D-glucosamine + NADPH + H+ (R03192, EC 1.3.1.98). Catalysed by UDP-N-acetylmuramate dehydrogenase: murB.

Further reactions:
* 1,6-Anhydro-N-acetyl-beta-muramate => N-Acetylmuramic acid 6-phosphate. ATP + 1,6-Anhydro-N-acetyl-beta-muramate + H2O <=> ADP + N-Acetylmuramic acid 6-phosphate (R12755, EC 2.7.1.170). Catalysed by anhydro-N-acetylmuramic acid kinase: RBH94_03110.
* alpha-D-Glucose 6-phosphate <=> D-Glucose 1-phosphate. D-Glucose 1-phosphate <=> alpha-D-Glucose 6-phosphate (R00959, EC 5.4.2.2). Catalysed by phosphoglucomutase: RBH94_10710.
* UDP-glucose => UDP-glucuronate. UDP-glucose + H2O + 2 NAD+ <=> UDP-glucuronate + 2 NADH + 2 H+ (R00286, EC 1.1.1.22). Catalysed by UDPglucose 6-dehydrogenase: RBH94_05535.
* UDP-glucose <=> UDP-alpha-D-galactose (R00291, EC 5.1.3.2). Catalysed by UDP-glucose 4-epimerase: galE (RBH94_07675).
* D-Glucosamine 6-phosphate => D-Fructose 6-phosphate. D-Glucosamine 6-phosphate + H2O <=> D-Fructose 6-phosphate + Ammonia (R00765, EC 3.5.99.6). Catalysed by glucosamine-6-phosphate deaminase: nagB (RBH94_02105), nagB (RBH94_04905), nagB (RBH94_14095).
* UDP-N-acetyl-alpha-D-glucosamine <=> UDP-N-acetyl-D-galactosamine (R00418, EC 5.1.3.7). Catalysed by UDP-N-acetylglucosamine/UDP-N-acetyl-alpha-D-glucosaminouronate 4-epimerase: RBH94_13910.
* Chitin => N-Acetyl-D-glucosamine. Chitin + H2O <=> N-Acetyl-D-glucosamine + Chitin (R01206, EC 3.2.1.14). Catalysed by chitinase: RBH94_14060.
* Chitin => Chitobiose. Chitin + H2O <=> Chitobiose + Chitin (R02334, EC 3.2.1.14). Catalysed by chitinase: RBH94_14060.
* Chitobiose => N-Acetyl-D-glucosamine. Chitobiose + H2O <=> 2 N-Acetyl-D-glucosamine (R00022, EC 3.2.1.52). Catalysed by hexosaminidase: RBH94_03890, RBH94_04910, RBH94_08705, RBH94_14040.
* N-Acetylmuramic acid 6-phosphate <=> N-Acetyl-D-glucosamine 6-phosphate. (R)-Lactate + N-Acetyl-D-glucosamine 6-phosphate <=> N-Acetylmuramic acid 6-phosphate + H2O (R08555, EC 4.2.1.126). Catalysed by N-acetylmuramic acid 6-phosphate etherase: murQ (RBH94_00090).
* alpha-D-Glucose 6-phosphate <=> beta-D-Fructose 6-phosphate (R02740, EC 5.3.1.9). Catalysed by glucose-6-phosphate isomerase: pgi (RBH94_04730).
* alpha-D-Glucose 6-phosphate <=> D-Fructose 6-phosphate (R13199, EC 5.3.1.9). Catalysed by glucose-6-phosphate isomerase: pgi.
* D-Glucose 1-phosphate <=> ADP-glucose. ATP + D-Glucose 1-phosphate <=> Diphosphate + ADP-glucose (R00948, EC 2.7.7.27). Catalysed by glucose-1-phosphate adenylyltransferase: RBH94_05930.
* D-Glucose 1-phosphate => dTDP-glucose. dTTP + D-Glucose 1-phosphate <=> Diphosphate + dTDP-glucose (R02328, EC 2.7.7.24). Catalysed by glucose-1-phosphate thymidylyltransferase: RBH94_05395, rfbA (RBH94_05615).
* Arabinan => L-Arabinose. Arabinan + H2O <=> Arabinan + L-Arabinose (R01762, EC 3.2.1.55). Catalysed by alpha-L-arabinofuranosidase: RBH94_06295.
* D-Fructose => D-Fructose 6-phosphate. ATP + D-Fructose <=> ADP + D-Fructose 6-phosphate (R00760, EC 2.7.1.4). Catalysed by fructokinase: RBH94_02140, RBH94_12090.

This pathway is Amino sugar and nucleotide sugar metabolism - Aestuariibaculum sp. YM273.
KEGG pathway aest00520
Class: Metabolism > Glycan biosynthesis and metabolism

Modules complete in this genome:
* UDP-Gal biosynthesis, Gal => UDP-Gal (M00554)
* GDP-Man biosynthesis, Fru-6P => GDP-Man (M01000)
